Amino acid metabolism > biosynthesis > glutamate family > glutamate-derived amino acids > ornithine
Chenopodium quinoa, MapMan bin assignment (PLAZA 5.0)

Identifier: 4.1.1.1.1
Parent bin: Amino acid metabolism > biosynthesis > glutamate family > glutamate-derived amino acids
Child terms with annotated genes: Amino acid metabolism > biosynthesis > glutamate family > glutamate-derived amino acids > ornithine > N-acetylglutamate synthase (2); Amino acid metabolism > biosynthesis > glutamate family > glutamate-derived amino acids > ornithine > N-acetylglutamate kinase (3); Amino acid metabolism > biosynthesis > glutamate family > glutamate-derived amino acids > ornithine > N-acetylglutamate-5-phosphate reductase (2); Amino acid metabolism > biosynthesis > glutamate family > glutamate-derived amino acids > ornithine > N2-acetylornithine aminotransferase (2); Amino acid metabolism > biosynthesis > glutamate family > glutamate-derived amino acids > ornithine > N2-acetylornithine:glutamate acetyltransferase (2); Amino acid metabolism > biosynthesis > glutamate family > glutamate-derived amino acids > ornithine > N2-acetylornithine deacetylase (2)

Amino acid metabolism > biosynthesis > glutamate family > glutamate-derived amino acids > ornithine > N-acetylglutamate synthase (2):
LOC110682443, LOC110685743

Amino acid metabolism > biosynthesis > glutamate family > glutamate-derived amino acids > ornithine > N-acetylglutamate kinase (3):
- LOC110685341 (acetylglutamate kinase-like)
- LOC110714571 (acetylglutamate kinase-like)
- LOC110685313 (acetylglutamate kinase-like)

Amino acid metabolism > biosynthesis > glutamate family > glutamate-derived amino acids > ornithine > N-acetylglutamate-5-phosphate reductase (2):
- LOC110739185 (probable N-acetyl-gamma-glutamyl-phosphate reductase, chloroplastic)
- AUR62035865

Amino acid metabolism > biosynthesis > glutamate family > glutamate-derived amino acids > ornithine > N2-acetylornithine aminotransferase (2):
LOC110698595, LOC110704955

Amino acid metabolism > biosynthesis > glutamate family > glutamate-derived amino acids > ornithine > N2-acetylornithine:glutamate acetyltransferase (2):
- AUR62031166
- AUR62036580

Amino acid metabolism > biosynthesis > glutamate family > glutamate-derived amino acids > ornithine > N2-acetylornithine deacetylase (2):
- LOC110730190 (acetylornithine deacetylase-like)
- LOC110732532 (acetylornithine deacetylase-like)
